5-phospho-alpha-D-ribose 1-diphosphate biosynthesis in Chitinilyticum piscinae

Class: Metabolic intermediate biosynthesis. Proteins placed by automatic annotation (unreviewed entries).

Sub-pathway: 5-phospho-alpha-D-ribose 1-diphosphate from D-ribose 5-phosphate (route I)
Step 1 of 1: ribose-phosphate diphosphokinase (EC 2.7.6.1). Genes: prs (INR99_07690, A0A8J7FJV5)
  D-ribose 5-phosphate + ATP = 5-phospho-alpha-D-ribose 1-diphosphate + AMP + H(+) [RHEA:15609]
